Coenzyme A biosynthesis in Deinococcus terrestris

Class: Cofactor biosynthesis. Proteins placed by automatic annotation (unreviewed entries).

Sub-pathway: CoA from (R)-pantothenate
Step 1 of 5: pantothenate kinase (EC 2.7.1.33). Genes: coaX (F8S09_09050, A0A7X1TRW6)
  (R)-pantothenate + ATP = (R)-4'-phosphopantothenate + ADP + H(+) [RHEA:16373]
Step 3 of 5: phosphopantothenoylcysteine decarboxylase (EC 4.1.1.36); phosphopantothenate--cysteine ligase (CTP) (EC 6.3.2.5). Genes: coaBC (F8S09_08275, A0A7X1TRR4)
  N-[(R)-4-phosphopantothenoyl]-L-cysteine + H(+) = (R)-4'-phosphopantetheine + CO2 [RHEA:16793]
  (R)-4'-phosphopantothenate + L-cysteine + CTP = N-[(R)-4-phosphopantothenoyl]-L-cysteine + CMP + diphosphate + H(+) [RHEA:19397]
Step 4 of 5: pantetheine-phosphate adenylyltransferase (EC 2.7.7.3). Genes: coaD (F8S09_06370, A0A7X1NV17)
  (R)-4'-phosphopantetheine + ATP + H(+) = 3'-dephospho-CoA + diphosphate [RHEA:19801]
Step 5 of 5: dephospho-CoA kinase (EC 2.7.1.24). Genes: coaE (F8S09_02605, A0A7X1NUB2)
  3'-dephospho-CoA + ATP = ADP + CoA + H(+) [RHEA:18245]
